MapMan bin: Vesicle trafficking > Golgi-ER retrograde trafficking > Coat protein I (COPI) coatomer machinery > coat protein complex > cargo adaptor F-subcomplex > subunit beta
Species: Prasinoderma coloniale
Database: MapMan bin assignment (PLAZA 5.0)
Identifier: 22.2.1.1.4.1
Parent bin: Vesicle trafficking > Golgi-ER retrograde trafficking > Coat protein I (COPI) coatomer machinery > coat protein complex > cargo adaptor F-subcomplex

Genes assigned to this bin (1):
- PRCOL_00005009
